Organism: Equus caballus

Receptors in cell-cell communication lists:
1. [this ligand]: listed by ConnectomeDB2025; inferred from the human pair; PMID 25799045

Ligand: SLAMF8